Circadian rhythm

Organism: Cucumis melo
Source: Plant Reactome R-CML-8933811; GO: circadian rhythm (GO:0007623)

Inferred computationally, by protein orthology, from the curated rice pathway; names of forms and residue numbers follow that pathway's proteins.

Steps (the source gives no order; links and order are inferred where one step's product is used by another):

Step 1. conversion of active PHYA into inactive PHYA
Inputs: Homologues of PrA (active)
Outputs: Homologues of PrA (inactive)
Location: cytosol
Where:
  Homologues of PrA = any of LOC103502591, LOC103502594
Next: step 3, step 2

Step 2. conversion of inactive PHYA into active PHYA
Inputs: Homologues of PrA (inactive)
Outputs: Homologues of PrA (active)
Location: cytosol
Next: step 3, step 1

Step 3. translocation of PHYA from cytosol to nucleoplasm
Inputs: Homologues of PrA [cytosol]
Outputs: Homologues of PfrA [nucleoplasm]
Where:
  Homologues of PfrA = any of LOC103502591, LOC103502594

Step 4. conversion of active PHYB into inactive PHYB
Inputs: MELO3C006717.2 (active)
Outputs: MELO3C006717.2 (inactive)
Location: cytosol
Activated by: Far-red light
Where:
  Far-red light = photon
Next: step 6, step 5

Step 5. conversion of inactive PHYB into active PHYB
Inputs: MELO3C006717.2 (inactive)
Outputs: MELO3C006717.2 (active)
Location: cytosol
Activated by: Red light
Where:
  Red light = photon
Next: step 6, step 4

Step 6. translocation of PHYB from cytosol to nucleoplasm
Inputs: MELO3C006717.2 [cytosol]
Outputs: MELO3C006717.2 [nucleoplasm]

Step 7. Activation of CRY
Outputs: CRY
Location: nucleoplasm
Activated by: Blue light
Where:
  CRY = any of LOC103503708, LOC103499419
  Blue light = photon
Next: step 8

Step 8. Formation of COP1:SPA1 complex
Inputs: Homologues of COP1 + MELO3C005738.2
Outputs: COP1:SPA1
Location: nucleoplasm
Inhibitors (-): CRY
Where:
  Homologues of COP1 = any of LOC103498239, MELO3C019731.2
  COP1:SPA1 = complex of Homologues of COP1, MELO3C005738.2
Next: step 9

Step 9. ubiquitin mediated degradation of HY5
Inputs: Homologues of Hy5
Location: nucleoplasm
Inhibitors (-): COP1:SPA1
Where:
  Homologues of Hy5 = any of LOC103503812, LOC103488299

Step 10. Expression of PRR1/TOC1
Outputs: LOC103487922
Location: nucleoplasm
Next: step 11, step 12

Step 11. Expression of CHE
Outputs: Homologues of CHE
Location: nucleoplasm
Inhibitors (-): LOC103487922
Where:
  Homologues of CHE = any of LOC103501575, LOC103488772

Step 12. ubiquitin mediated degradation of TOC1
Inputs: LOC103487922
Location: nucleoplasm

Step 13. Expression of PRR95
Outputs: MELO3C005921.2
Location: nucleoplasm

Genes (14): LOC103487922, LOC103488299, LOC103488772, LOC103498239, LOC103499419, LOC103501575, LOC103502591, LOC103502594, LOC103503708, LOC103503812, MELO3C005738.2, MELO3C005921.2, MELO3C006717.2, MELO3C019731.2